Organism: Sorghum bicolor
Source: MapMan bin assignment (PLAZA 5.0)

Genes assigned to this bin (1):
- LOC8077995 (dihydrodipicolinate reductase-like protein CRR1, chloroplastic)

MapMan bin: Photosynthesis > photophosphorylation > chlororespiration > NADH dehydrogenase-like (NDH) complex > assembly and maintenance > assembly factor (CRR1)
Identifier: 1.1.8.1.6.3
Parent bin: Photosynthesis > photophosphorylation > chlororespiration > NADH dehydrogenase-like (NDH) complex > assembly and maintenance
